One subsystem of EMBL GEMs Thiothrix nivea DSM 5205, a genome-scale metabolic model of Thiothrix nivea DSM 5205: 3 reactions and 4 genes.
The model file names no subsystems; reactions are grouped by the subsystem or pathway that their identifiers have in BiGG, VMH, KEGG or MetaCyc, so a group may be only a fragment of its pathway.

1. L-alanine dehydrogenase, EC 1.4.1.1
   L-Alanine + H2O + NAD+ -> H+ + NADH + Ammonium + Pyruvate  (cytosol)
   Genes: WP_002708094.1

2. Ornithine transacetylase, EC 2.3.1.35
   N2-Acetyl-L-ornithine + L-Glutamate <-> N-Acetyl-L-glutamate + Ornithine  (cytosol)
   Genes: WP_002707783.1 or WP_002709813.1

3. Phosphoserine:homoserine phosphotransferase
   L-Homoserine + O-Phospho-L-serine -> O-Phospho-L-homoserine + L-Serine  (cytosol)
   Genes: WP_002709507.1

Genes: WP_002708094.1, WP_002707783.1, WP_002709813.1, WP_002709507.1

Subsystem: Amino Acid Metabolism